# Pinene, camphor and geraniol degradation - Paragemmobacter aquarius
KEGG pathway geh00907
Organism: Paragemmobacter aquarius (Prokaryotes > Bacteria > Alphaproteobacteria > Paragemmobacter)
Genes are placed on KEGG's reference pathway by orthology. The organism may not use every step.
Class: Metabolism > Metabolism of terpenoids and polyketides

Reactions:
- (2E)-5-Methylhexa-2,4-dienoyl-CoA => 3-Hydroxy-5-methylhex-4-enoyl-CoA. (2E)-5-Methylhexa-2,4-dienoyl-CoA + H2O <=> 3-Hydroxy-5-methylhex-4-enoyl-CoA (R08093, EC 4.2.1.17). Catalysed by 3-hydroxyacyl-CoA dehydrogenase / enoyl-CoA hydratase / 3-hydroxybutyryl-CoA epimerase: HYN69_15775.
- 3-Hydroxy-5-methylhex-4-enoyl-CoA => 5-Methyl-3-oxo-4-hexenoyl-CoA. 3-Hydroxy-5-methylhex-4-enoyl-CoA + NAD+ <=> 5-Methyl-3-oxo-4-hexenoyl-CoA + NADH + H+ (R08094, EC 1.1.1.35). Catalysed by 3-hydroxyacyl-CoA dehydrogenase / enoyl-CoA hydratase / 3-hydroxybutyryl-CoA epimerase: HYN69_15775.
- cis-2-Methyl-5-isopropylhexa-2,5-dienoyl-CoA => 3-Hydroxy-2,6-dimethyl-5-methylene-heptanoyl-CoA. cis-2-Methyl-5-isopropylhexa-2,5-dienoyl-CoA + H2O <=> 3-Hydroxy-2,6-dimethyl-5-methylene-heptanoyl-CoA (R06411, EC 4.2.1.17). Catalysed by 3-hydroxyacyl-CoA dehydrogenase / enoyl-CoA hydratase / 3-hydroxybutyryl-CoA epimerase: HYN69_15775.
- trans-2-Methyl-5-isopropylhexa-2,5-dienoyl-CoA => 3-Hydroxy-2,6-dimethyl-5-methylene-heptanoyl-CoA. trans-2-Methyl-5-isopropylhexa-2,5-dienoyl-CoA + H2O <=> 3-Hydroxy-2,6-dimethyl-5-methylene-heptanoyl-CoA (R06412, EC 4.2.1.17). Catalysed by 3-hydroxyacyl-CoA dehydrogenase / enoyl-CoA hydratase / 3-hydroxybutyryl-CoA epimerase: HYN69_15775.
